Organism: Wenzhouxiangella marina. Proteins placed by automatic annotation (unreviewed entries).

Sub-pathway: chorismate from D-erythrose 4-phosphate and phosphoenolpyruvate
Step 2 of 7: 3-dehydroquinate synthase (EC 4.2.3.4). Genes: aroB (WM2015_292, A0A0K0XSL5)
  7-phospho-2-dehydro-3-deoxy-D-arabino-heptonate = 3-dehydroquinate + phosphate [RHEA:21968]
Step 3 of 7: 3-dehydroquinate dehydratase (EC 4.2.1.10). Genes: aroQ (WM2015_359, A0A0K0XSZ3)
  3-dehydroquinate = 3-dehydroshikimate + H2O [RHEA:21096]
Step 4 of 7: shikimate dehydrogenase (NADP(+)) (EC 1.1.1.25). Genes: aroE (WM2015_345, A0A0K0XSS6)
  shikimate + NADP(+) = 3-dehydroshikimate + NADPH + H(+) [RHEA:17737]
Step 5 of 7: shikimate kinase (EC 2.7.1.71). Genes: aroK (WM2015_293, A0A0K0XSJ2)
  shikimate + ATP = 3-phosphoshikimate + ADP + H(+) [RHEA:13121]
Step 6 of 7: 3-phosphoshikimate 1-carboxyvinyltransferase (EC 2.5.1.19). Genes: aroA (WM2015_1326, A0A0K0XVK1)
  3-phosphoshikimate + phosphoenolpyruvate = 5-O-(1-carboxyvinyl)-3-phosphoshikimate + phosphate [RHEA:21256]
Step 7 of 7: chorismate synthase (EC 4.2.3.5). Genes: aroC (WM2015_2050, A0A0K0XXL2)
  5-O-(1-carboxyvinyl)-3-phosphoshikimate = chorismate + phosphate [RHEA:21020]

Pathway: chorismate biosynthesis (metabolic intermediate biosynthesis) in Wenzhouxiangella marina.
